Multi-process regulation > phosphatidylinositol and inositol phosphate system > degradation > phosphatidylinositol 3-phosphate phosphatase (MTM)
Triticum turgidum, MapMan bin assignment (PLAZA 5.0)

Identifier: 27.5.2.6
Parent bin: Multi-process regulation > phosphatidylinositol and inositol phosphate system > degradation

Genes assigned to this bin (3):
- TRITD7Av1G116180
- TRITD3Av1G078140
- TRITD7Bv1G087160
